Organism: Marchantia polymorpha
Source: MapMan bin assignment (MapMan store resource 538)

S8-class protease (subtilisin) families (9):
mapoly0013s0084, mapoly0047s0075, mapoly0053s0099, mapoly0060s0111, mapoly0069s0029, mapoly0098s0026, mapoly0135s0003, mapoly0136s0006, mapoly0155s0018

S9-class plastidial glutamyl (2):
mapoly0032s0164, mapoly0049s0016

S33-class prolyl aminopeptidase families (3):
mapoly0001s0344, mapoly0142s0028, mapoly0179s0013

S10-class carboxypeptidase (3):
mapoly0037s0132, mapoly0055s0016, mapoly0136s0028

S1-class protease (8):
mapoly0003s0078, mapoly0003s0272, mapoly0005s0061, mapoly0024s0090, mapoly0045s0140, mapoly0047s0084, mapoly0093s0033, mapolyy_b0048

S16-class protease (5):
mapoly0002s0303 mapoly0007s0251 mapoly0085s0045 mapoly0123s0028 mapoly0168s0005

S49-class plastidial protease (1):
mapoly0008s0093

S54-class protease (RBL)) (11):
mapoly0061s0084, mapoly0023s0107, mapoly0022s0048, mapoly0086s0048, mapoly0336s0001, mapoly0002s0277, mapoly0001s0471, mapoly0109s0030, mapoly0097s0088, mapoly0066s0031, mapoly0003s0018

S28-class carboxypeptidase (4):
mapoly0120s0058 mapoly0087s0023 mapoly0888s0001 mapoly0040s0090

Mitochondrion protease complex (3):
mapoly0002s0296, mapoly0213s0011, mapoly0144s0004

Chloroplast protease complex (13):
mapoly0229s0009, mapoly0001s0530, mapoly0045s0148, mapoly0113s0004, mapoly0074s0079, mapoly0091s0025, yp_009479641.1, mapoly0041s0035, mapoly0055s0124, mapoly0019s0016, mapoly0006s0256, mapoly0165s0020, mapoly0068s0048

MapMan bin: Protein homeostasis > proteolysis > serine-type peptidase activities
Identifier: 19.4.2
Parent bin: Protein homeostasis > proteolysis
Child terms with annotated genes: Protein homeostasis > proteolysis > serine-type peptidase activities > S8-class protease (subtilisin) families (9); Protein homeostasis > proteolysis > serine-type peptidase activities > S9-class plastidial glutamyl peptidase (CGEP) (2); Protein homeostasis > proteolysis > serine-type peptidase activities > S33-class prolyl aminopeptidase families (3); Protein homeostasis > proteolysis > serine-type peptidase activities > S10-class serine carboxypeptidase (SCPL) (3); Protein homeostasis > proteolysis > serine-type peptidase activities > S1-class protease (Deg) (8); Protein homeostasis > proteolysis > serine-type peptidase activities > S16-class protease (LON) (5); Protein homeostasis > proteolysis > serine-type peptidase activities > S49-class plastidial protease (SppA) (1); Protein homeostasis > proteolysis > serine-type peptidase activities > S54-class protease (RBL)) (11); Protein homeostasis > proteolysis > serine-type peptidase activities > S28-class serine carboxypeptidase (4); Protein homeostasis > proteolysis > serine-type peptidase activities > mitochondrion Clp-type protease complex (3); Protein homeostasis > proteolysis > serine-type peptidase activities > chloroplast Clp-type protease complex (13)
